Limonene and pinene degradation in Klebsiella quasivariicola
Subsystem of 2026240.29 (emmamglass/ProbioticsAndWomensHealth), a genome-scale metabolic model of Klebsiella quasivariicola. It holds 9 reactions and 12 genes.
The model file names no subsystems; reactions are grouped by the subsystem or pathway that their identifiers have in BiGG, VMH, KEGG or MetaCyc, so a group may be only a fragment of its pathway.
The model names genes by KEGG entries, such as palg:HFP57_06675. These are probably homologs, not this organism's own genes.

1. 4-isopropenyl-7-methyloxepan-2-one lactonohydrolase (rxn14136_c), EC 3.1.1.83
   (4S,7R)-4-Isopropenyl-7-methyl-2-oxo-oxepanone + H2O -> (3S)-6-Hydroxy-3-isopropenyl-heptanoate + H+  (cytosol)
   Genes: palg:HFP57_06675 or lmoi:VV02_16325 or lmoi:VV02_08280 or kphy:AOZ06_24390

2. limonene,NADPH:oxygen oxidoreductase (rxn16230_c), EC 1.14.13.107
   (+)-Limonene + NADPH + O2 + H+ -> Limonene oxide + H2O + NADP  (cytosol)
   Genes: rha:RHA1_ro11046 or sesp:BN6_21310 or thaa:CFI11_01855

3. (S)-limonene,NADH:oxygen oxidoreductase (rxn16222_c), EC 1.14.13.107
   Limonene + NADH + O2 + H+ -> (4S)-Limonene-1,2-epoxide + H2O + NAD  (cytosol)
   Genes: rha:RHA1_ro11046 or sesp:BN6_21310 or thaa:CFI11_01855

4. Limonene 1,2-Monooxygenase (rxn04264_c), EC 1.14.13.107
   NADH + O2 + H+ + (+)-Limonene -> H2O + NAD + Limonene oxide  (cytosol)
   Genes: rha:RHA1_ro11046 or sesp:BN6_21310 or thaa:CFI11_01855

5. (S)-limonene,NADPH:oxygen oxidoreductase (rxn16226_c), EC 1.14.13.107
   NADPH + O2 + H+ + Limonene -> H2O + NADP + (4S)-Limonene-1,2-epoxide  (cytosol)
   Genes: rha:RHA1_ro11046 or sesp:BN6_21310 or thaa:CFI11_01855

6. cis-2-Methyl-5-isopropylhexa-2,5-dienoyl-CoA hydro-lyase (rxn04274_c), EC 4.2.1.17
   cis-2-Methyl-5-isopropylhexa-2,5-dienoyl-CoA + H2O <-> 3-Hydroxy-2,6-dimethyl-5-methylene-heptanoyl-CoA  (cytosol)
   Genes: kqv:B8P98_15245 or kqv:B8P98_08105 or kqv:B8P98_26540

7. trans-2-Methyl-5-isopropylhexa-2,5-dienoyl-CoA hydro-lyase (rxn04275_c), EC 4.2.1.17
   trans-2-Methyl-5-isopropylhexa-2,5-dienoyl-CoA + H2O <-> 3-Hydroxy-2,6-dimethyl-5-methylene-heptanoyl-CoA  (cytosol)
   Genes: kqv:B8P98_15245 or kqv:B8P98_08105 or kqv:B8P98_26540

8. Perillyl-alcohol:NAD+ oxidoreductase (rxn02772_c), EC 1.1.1.144
   Perillyl alcohol + NAD <-> Perillaldehyde + NADH + H+  (cytosol)
   Genes: ag:AAC25032

9. Aldehyde:NAD+ oxidoreductase (rxn04234_c), EC 1.2.1.3
   Perillaldehyde + H2O + NAD <-> Perillic acid + NADH + 2 H+  (cytosol)
   Genes: sld:T261_0279